Gluconeogenesis in Xylella fastidiosa 9a5c

Class: Carbohydrate biosynthesis. Proteins placed by automatic annotation (unreviewed entries).

Member: pyruvate, water dikinase (EC 2.7.9.2). Genes: XF_1259 (Q9PDX0)
  pyruvate + ATP + H2O = phosphoenolpyruvate + AMP + phosphate + 2 H(+) [RHEA:11364]
